DUMP biosynthesis in Corallococcus coralloides DSM 2259

Class: Pyrimidine metabolism. Proteins placed by automatic annotation (unreviewed entries).

Sub-pathway: dUMP from dCTP (dUTP route)
Step 2 of 2: dUTP diphosphatase (EC 3.6.1.23). Genes: dut (COCOR_06015, H8MJT1)
  dUTP + H2O = dUMP + diphosphate + H(+) [RHEA:10248]
